Reactions with no subsystem in Shimwellia blattae DSM 4481 NBRC 105725
Subsystem of EMBL GEMs Shimwellia blattae DSM 4481 NBRC 105725, a genome-scale metabolic model of Shimwellia blattae DSM 4481 NBRC 105725. It holds 16 reactions and 17 genes.

- Nicotinamide adenine dinucleotide + 1-Propanol ⇌ H+ + Nicotinamide adenine dinucleotide - reduced + Propanal in the cytosol. Alcohol dehydrogenase (propanol) (EC 1.1.1.202), encoded by WP_002440748.1.
- H+ + Nicotinamide adenine dinucleotide phosphate - reduced + Flavodoxin (oxidized) - obsolete → Nicotinamide adenine dinucleotide phosphate + Flavodoxin (reduced) - obsolete in the cytosol. Flavodoxin reductase (NADPH) (EC 1.19.1.1, 1.19.1.), encoded by (WP_002440635.1 and WP_002441646.1) or (WP_002440635.1 and WP_002444970.1) or (WP_002442659.1 and WP_002444975.1) or (WP_002442659.1 and WP_071840835.1).
- Glutaredoxin (oxidized) + 2 Reduced glutathione → Glutaredoxin (reduced) + Oxidized glutathione in the cytosol. Glutaredoxin reductase (EC 1.8.4.2), encoded by WP_002440377.1 or WP_002442621.1.
- 2 Reduced glutathione + S-Sulfo-L-cysteine ⇌ L-Cysteine + Oxidized glutathione + H+ + Sulfite in the cytosol. SCYSSL, no gene assigned.
- 0.000215957 10-Formyltetrahydrofolate + 0.497466 L-Alanine + 0.000215957 S-Adenosyl-L-methionine + 0.286451 L-Arginine + 0.233442 L-Asparagine + 0.233442 L-Aspartate + 52.4155 ATP + 0.00504062 Calcium + 0.00504062 Chloride + 0.000557809 Coenzyme A + 9.68419e-05 Co2+ + 0.129292 CTP + 0.000686609 Cu2+ + 0.0886878 L-Cysteine + 0.0253397 DATP + 0.0261638 DCTP + 0.0261638 DGTP + 0.0253397 DTTP + 0.000215957 Flavin adenine dinucleotide oxidized + 0.00650293 Fe2+ + 0.00756142 Fe3+ + 0.254849 L-Glutamine + 0.254849 L-Glutamate + 0.59329 Glycine + 0.208303 GTP + 47.0666 H2O + 0.0917461 L-Histidine + 0.281354 L-Isoleucine + 0.189029 Potassium + 0.436303 L-Leucine + 0.332324 L-Lysine + 0.148832 L-Methionine + 0.00840103 Magnesium + 0.000215957 5,10-Methylenetetrahydrofolate + 0.000669178 Mn2+ + 9.68419e-05 Menaquinol 8 + 0.00177318 Nicotinamide adenine dinucleotide + 0.000432883 Nicotinamide adenine dinucleotide phosphate + 0.179414 L-Phenylalanine + 0.214074 L-Proline + 0.000215957 Pyridoxal 5'-phosphate + 0.000215957 Riboflavin + 0.208977 L-Serine + 0.004201 Sulfate + 0.000215957 5,6,7,8-Tetrahydrofolate + 0.000215957 Thiamine diphosphate + 0.245675 L-Threonine + 0.0550478 L-Tryptophan + 0.133541 L-Tyrosine + 0.0968419 Undecaprenyl-diphospho-N-acetylmuramoyl-(N-acetylglucosamine)-L-ala-D-glu-meso-2,6-diaminopimeloyl-D-ala-D-ala + 0.139553 UTP + 0.409798 L-Valine + 0.000330231 Zinc → 52.2462 ADP + 52.2462 H+ + 52.242 Phosphate + 0.749462 Diphosphate in the cytosol. Biomass reaction, no gene assigned.
- 8 H+ + Sulfite + 3 Ferredoxin (reduced form 4:2) → 3 H2O + Hydrogen sulfide + 3 Ferredoxin (oxidized form 4:2) in the cytosol. Sulfite reductase (ferredoxin dependent), encoded by WP_002442237.1 and WP_002442239.1.
- 4-Hydroxy-2-oxopentanoate → Acetaldehyde + Pyruvate in the cytosol. HOPNTAL3 (EC 4.1.3.39), encoded by WP_002440899.1.
- (S)-2-Acetolactate + H+ + Nicotinamide adenine dinucleotide phosphate - reduced → (R)-2,3-Dihydroxy-3-methylbutanoate + Nicotinamide adenine dinucleotide phosphate in the cytosol. Acetohydroxy acid isomeroreductase (EC 1.1.1.86), encoded by WP_002444139.1.
- 3-Oxohexanoyl-CoA + Coenzyme A → Acetyl-CoA + Butanoyl-CoA in the cytosol. 3-ketoacyl-CoA thiolase (EC 2.3.1.9), encoded by WP_002439677.1 or WP_002444258.1.
- 3-Oxooctanoyl-CoA + Coenzyme A → Acetyl-CoA + Hexanoyl-CoA (n-C6:0CoA) in the cytosol. 3-ketoacyl-CoA thiolase (EC 2.3.1.9), encoded by WP_002439677.1 or WP_002444258.1.
- 3-Oxodecanoyl-CoA + Coenzyme A → Acetyl-CoA + Octanoyl-CoA (n-C8:0CoA) in the cytosol. 3-ketoacyl-CoA thiolase (EC 2.3.1.9), encoded by WP_002439677.1 or WP_002444258.1.
- 3-Oxododecanoyl-CoA + Coenzyme A → Acetyl-CoA + Decanoyl-CoA (n-C10:0CoA) in the cytosol. 3-ketoacyl-CoA thiolase (EC 2.3.1.9), encoded by WP_002439677.1 or WP_002444258.1.
- 3-Oxotetradecanoyl-CoA + Coenzyme A → Acetyl-CoA + Dodecanoyl-CoA (n-C12:0CoA) in the cytosol. 3-ketoacyl-CoA thiolase (EC 2.3.1.9), encoded by WP_002439677.1 or WP_002444258.1.
- 3-Oxohexadecanoyl-CoA + Coenzyme A → Acetyl-CoA + Tetradecanoyl-CoA (n-C14:0CoA) in the cytosol. 3-ketoacyl-CoA thiolase (EC 2.3.1.9), encoded by WP_002439677.1 or WP_002444258.1.
- H2O + Phosphonate → H2 + Phosphate in the periplasm. Phosphonate hydrogenase (periplasm), encoded by WP_014716145.1.
- D-Fructose → D-Glucose in the cytosol. Xylose isomerase (EC 5.3.1.5), encoded by WP_002440685.1.